L-leucine biosynthesis in Lactobacillus helveticus DPC 4571

Class: Amino-acid biosynthesis. Proteins placed by automatic annotation (unreviewed entries).

Sub-pathway: L-leucine from 3-methyl-2-oxobutanoate
Step 4 of 4: branched-chain-amino-acid transaminase (EC 2.6.1.42). Genes: lhv_1426 (A8YVX9)
  L-isoleucine + 2-oxoglutarate = (S)-3-methyl-2-oxopentanoate + L-glutamate [RHEA:24801]
  L-valine + 2-oxoglutarate = 3-methyl-2-oxobutanoate + L-glutamate [RHEA:24813]
  L-leucine + 2-oxoglutarate = 4-methyl-2-oxopentanoate + L-glutamate [RHEA:18321]
